Clusters of the STRING functional association network
Organism: Loktanella salsilacus

Peptidyl-histidine modification: SFK71022.1 (Signal transduction histidine kinase); SFK72629.1 (Hypothetical protein); SFK80268.1 (PAS domain S-box-containing protein/diguanylate cyclase (GGDEF) domain); SFK92646.1 (Two-component sensor histidine kinase, contains HisKA and HATPase doma); SFK91370.1 (Diguanylate cyclase/phosphodiesterase); SFK91739.1 (PAS domain S-box-containing protein); SFK97467.1 (HDIG domain-containing protein); SFK96793.1 (PAS domain S-box-containing protein/diguanylate cyclase (GGDEF) domain); SFL17709.1 (PAS domain S-box-containing protein); SFL15983.1 (PAS domain S-box-containing protein); SFL28213.1 (PAS domain S-box-containing protein); SFL28314.1 (Ligand-binding sensor domain-containing protein); SFL28398.1 (PAS domain S-box-containing protein); SFL29566.1 (Sensor domain CHASE-containing protein); SFL31116.1 (PAS domain S-box-containing protein); SFL35081.1 (Response regulator receiver modulated diguanylate cyclase); SFL36105.1 (Signal transduction histidine kinase); SFL45558.1 (His Kinase A (phospho-acceptor) domain-containing protein); SFL47333.1 (MHYT domain-containing protein, NO-binding membrane sensor); SFL47694.1 (Two-component sensor histidine kinase, contains HisKA and HATPase doma); SFL56426.1 (Diguanylate cyclase/phosphodiesterase); SFL59548.1 (Hypothetical protein); SFL60094.1 (Hypothetical protein); SFL64297.1 (Sensors of blue-light using FAD); SFL65043.1 (PAS domain S-box-containing protein/diguanylate cyclase (GGDEF) domain); SFL68963.1 (Signal transduction histidine kinase)
PAS domain superfamily, and GAF domain: SFK71022.1 (Signal transduction histidine kinase); SFK72629.1 (Hypothetical protein); SFK80268.1 (PAS domain S-box-containing protein/diguanylate cyclase (GGDEF) domain); SFK92646.1 (Two-component sensor histidine kinase, contains HisKA and HATPase doma); SFK91370.1 (Diguanylate cyclase/phosphodiesterase); SFK91739.1 (PAS domain S-box-containing protein); SFL17709.1 (PAS domain S-box-containing protein); SFL15983.1 (PAS domain S-box-containing protein); SFL28213.1 (PAS domain S-box-containing protein); SFL28314.1 (Ligand-binding sensor domain-containing protein); SFL28398.1 (PAS domain S-box-containing protein); SFL31116.1 (PAS domain S-box-containing protein); SFL36105.1 (Signal transduction histidine kinase); SFL47333.1 (MHYT domain-containing protein, NO-binding membrane sensor); SFL47694.1 (Two-component sensor histidine kinase, contains HisKA and HATPase doma); SFL59548.1 (Hypothetical protein); SFL64297.1 (Sensors of blue-light using FAD); SFL65043.1 (PAS domain S-box-containing protein/diguanylate cyclase (GGDEF) domain); SFL68963.1 (Signal transduction histidine kinase)
PAC motif, and His Kinase A (phosphoacceptor) domain: SFK71022.1 (Signal transduction histidine kinase); SFK72629.1 (Hypothetical protein); SFK91739.1 (PAS domain S-box-containing protein); SFL15983.1 (PAS domain S-box-containing protein); SFL28213.1 (PAS domain S-box-containing protein); SFL28314.1 (Ligand-binding sensor domain-containing protein); SFL28398.1 (PAS domain S-box-containing protein); SFL31116.1 (PAS domain S-box-containing protein); SFL36105.1 (Signal transduction histidine kinase); SFL59548.1 (Hypothetical protein); SFL64297.1 (Sensors of blue-light using FAD); SFL68963.1 (Signal transduction histidine kinase)
PAC motif, and WD40/YVTN repeat-like-containing domain superfamily: SFK71022.1 (Signal transduction histidine kinase); SFK91739.1 (PAS domain S-box-containing protein); SFL28314.1 (Ligand-binding sensor domain-containing protein); SFL28398.1 (PAS domain S-box-containing protein); SFL68963.1 (Signal transduction histidine kinase)
Bacterial chemotaxis: SFK72451.1 (Methyl-accepting chemotaxis protein); SFK85732.1 (Methyl-accepting chemotaxis protein); SFK85790.1 (Two-component system, chemotaxis family, response regulator CheY); SFK85801.1 (Signal transducing histidine kinase, homodimeric domain); SFK85817.1 (CheW-like domain-containing protein); SFK85831.1 (Purine-binding chemotaxis protein CheW); SFK85844.1 (Chemotaxis protein methyltransferase CheR); SFK85858.1 (Two-component system, chemotaxis family, response regulator CheY); SFK91710.1 (Two-component system, chemotaxis family, CheB/CheR fusion protein); SFK97752.1 (Methyl-accepting chemotaxis protein); SFL52272.1 (Methyl-accepting chemotaxis protein)
Mixed, incl. CheW-like domain, and Chemotaxis: SFK85790.1 (Two-component system, chemotaxis family, response regulator CheY); SFK85801.1 (Signal transducing histidine kinase, homodimeric domain); SFK85817.1 (CheW-like domain-containing protein); SFK85831.1 (Purine-binding chemotaxis protein CheW); SFK91710.1 (Two-component system, chemotaxis family, CheB/CheR fusion protein); SFK97752.1 (Methyl-accepting chemotaxis protein)
Phosphorelay signal transduction system: SFL17093.1 (Response regulator receiver domain-containing protein); SFL31072.1 (Response regulator receiver domain-containing protein); SFL31093.1 (PAS/PAC sensor signal transduction histidine kinase); SFL31135.1 (DNA-binding response regulator, OmpR family, contains REC and winged-h); SFL31237.1 (His Kinase A (phospho-acceptor) domain-containing protein); SFL39839.1 (Two-component system, OmpR family, sensor histidine kinase BaeS); SFL39856.1 (Two-component system, OmpR family, response regulator BaeR); SFL40864.1 (Two-component system, OmpR family, response regulator ChvI); SFL40886.1 (Two-component system, OmpR family, sensor histidine kinase ChvG); SFL58441.1 (Response regulator receiver domain-containing protein); SFL67289.1 (PAS domain S-box-containing protein); SFL70496.1 (CHASE domain-containing protein)
Mixed, incl. Two-component regulatory system, and PAC motif: SFL31072.1 (Response regulator receiver domain-containing protein); SFL31093.1 (PAS/PAC sensor signal transduction histidine kinase); SFL31135.1 (DNA-binding response regulator, OmpR family, contains REC and winged-h); SFL31237.1 (His Kinase A (phospho-acceptor) domain-containing protein); SFL39839.1 (Two-component system, OmpR family, sensor histidine kinase BaeS); SFL39856.1 (Two-component system, OmpR family, response regulator BaeR)
Helix_turn_helix, Lux Regulon: SFL59615.1 (Two component transcriptional regulator, LuxR family); SFL60817.1 (Two component transcriptional regulator, LuxR family); SFL66096.1 (Two component transcriptional regulator, LuxR family); SFL68470.1 (Two component transcriptional regulator, LuxR family); SFL68495.1 (Histidine kinase-, DNA gyrase B-, and HSP90-like ATPase)
Peptidyl-proline modification, and Heat shock protein binding: SFK73236.1 (DnaJ domain-containing protein); SFL02928.1 (Peptidyl-prolyl cis-trans isomerase (rotamase)-cyclophilin family); SFL02976.1 (Peptidylprolyl isomerase); SFL01547.1 (Superoxide dismutase, Fe-Mn family); SFL53444.1 (YHYH protein)
HWE histidine kinase, and Signal transduction response regulator, receiver domain: SFK69441.1 (PAS domain S-box-containing protein); SFK69457.1 (Response regulator receiver domain-containing protein); SFK91690.1 (Response regulator receiver domain-containing protein); SFL28412.1 (Response regulator receiver domain-containing protein); SFL33781.1 (PAS domain S-box-containing protein)
Diguanylate cyclase activity, and EAL domain: SFK79481.1 (EAL domain, c-di-GMP-specific phosphodiesterase class I (or its enzyma); SFK79801.1 (Diguanylate cyclase (GGDEF) domain-containing protein); SFK79822.1 (Diguanylate cyclase (GGDEF) domain-containing protein); SFK78440.1 (Diguanylate cyclase (GGDEF) domain-containing protein); SFK98719.1 (EAL domain, c-di-GMP-specific phosphodiesterase class I (or its enzyma); SFK95905.1 (Diguanylate cyclase (GGDEF) domain-containing protein); SFL03609.1 (Diguanylate cyclase (GGDEF) domain-containing protein); SFL37118.1 (Diguanylate cyclase (GGDEF) domain-containing protein); SFL40225.1 (EAL domain, c-di-GMP-specific phosphodiesterase class I (or its enzyma); SFL42583.1 (Diguanylate cyclase (GGDEF) domain-containing protein)
Diguanylate cyclase activity, and Response to blue light: SFK79481.1 (EAL domain, c-di-GMP-specific phosphodiesterase class I (or its enzyma); SFK79801.1 (Diguanylate cyclase (GGDEF) domain-containing protein); SFK79822.1 (Diguanylate cyclase (GGDEF) domain-containing protein); SFK78440.1 (Diguanylate cyclase (GGDEF) domain-containing protein); SFK98719.1 (EAL domain, c-di-GMP-specific phosphodiesterase class I (or its enzyma)
Oxidoreductase, molybdopterin-binding domain superfamily, and Histidine Phosphotransfer domain: SFK72397.1 (Two component transcriptional regulator, LuxR family); SFK72417.1 (Hypothetical protein); SFK72437.1 (PAS/PAC sensor hybrid histidine kinase); SFL59571.1 (Hypothetical protein); SFL59595.1 (Two component transcriptional regulator, LuxR family)
Mixed, incl. Nitrogen fixation, and DUS-like, FMN-binding domain: SFK79637.1 (tRNA-U20-dihydrouridine synthase); SFK79660.1 (Two-component system, NtrC family, nitrogen regulation sensor histidin); SFK79679.1 (Two-component system, NtrC family, nitrogen regulation response regula); SFK79696.1 (Two-component system, NtrC family, nitrogen regulation sensor histidin); SFK79709.1 (Two-component system, NtrC family, nitrogen regulation response regula); SFK79726.1 (Trk system potassium uptake protein TrkA); SFK79745.1 (Trk system potassium uptake protein TrkH); hfq (RNA-binding protein Hfq); hflX (GTP-binding protein HflX); miaA (tRNA dimethylallyltransferase)
Nitrogen fixation, and DUS-like, FMN-binding domain: SFK79637.1 (tRNA-U20-dihydrouridine synthase); SFK79660.1 (Two-component system, NtrC family, nitrogen regulation sensor histidin); SFK79679.1 (Two-component system, NtrC family, nitrogen regulation response regula); SFK79696.1 (Two-component system, NtrC family, nitrogen regulation sensor histidin); SFK79709.1 (Two-component system, NtrC family, nitrogen regulation response regula)
Cilium, and Taxis: SFK72610.1 (Flagellar motor switch protein FliM); SFK69824.1 (Competence protein ComEC); SFL02000.1 (Flagellar motor switch protein FliG); SFL13429.1 (Predicted amidophosphoribosyltransferases); SFL13746.1 (DNA repair protein RadC); SFL12557.1 (PAS fold); SFL21390.1 (Glycosyltransferase, catalytic subunit of cellulose synthase and poly-); SFL23541.1 (Chemotaxis protein MotB); SFL23555.1 (Hypothetical protein); SFL23581.1 (Hypothetical protein); SFL27786.1 (Chaperone modulatory protein CbpM); SFL27801.1 (Nucleotide-binding universal stress protein, UspA family); SFL27817.1 (phospholipid/cholesterol/gamma-HCH transport system permease protein); SFL27831.1 (phospholipid/cholesterol/gamma-HCH transport system ATP-binding protei); SFL27844.1 (phospholipid/cholesterol/gamma-HCH transport system substrate-binding ); SFL27861.1 (Cholesterol transport system auxiliary component); fliQ (Flagellar biosynthetic protein FliQ); SFL29709.1 (Transglycosylase SLT domain-containing protein); flhA (Flagellar biosynthesis protein FlhA); SFL29739.1 (Flagellar biosynthetic protein FliR); flhB (Flagellar biosynthetic protein FlhB); SFL29772.1 (Flagellar motility protein MotE, a chaperone for MotC folding); SFL29803.1 (Flagellar motor switch protein FliM); SFL29821.1 (Flagellar FliL protein); SFL29836.1 (Flagellar M-ring protein FliF); SFL29852.1 (Flagellar biosynthesis/type III secretory pathway protein FliH); SFL29869.1 (Flagellar motor switch protein FliN/FliY); fliP (Flagellar biosynthetic protein FliP); SFL29895.1 (Flagellar motor switch protein FliG); SFL29909.1 (Protein of unknown function); SFL29921.1 (Flagellar protein FlbT); SFL29934.1 (Flagellar protein FlaF); SFL29944.1 (Flagellin); SFL29960.1 (Flagellin); SFL29990.1 (Rod binding protein); flgI (Flagellar P-ring protein precursor FlgI); SFL30016.1 (Flagellar hook-associated protein 3 FlgL); flgK (Flagellar hook-associated protein 1 FlgK); SFL30049.1 (Flagellar hook protein FlgE); SFL30078.1 (Flagellar basal-body rod protein FlgF); SFL30094.1 (Flagellar basal-body rod protein FlgG); SFL30112.1 (Flagella basal body P-ring formation protein FlgA); flgH (Flagellar L-ring protein precursor FlgH); SFL30158.1 (Flagellar basal-body rod modification protein FlgD); SFL30208.1 (Chemotaxis protein MotB); SFL30258.1 (Chemotaxis protein MotA); SFL29629.1 (Flagellum-specific ATP synthase); SFL29645.1 (Flagellar basal-body rod protein FlgB); SFL29658.1 (Flagellar basal-body rod protein FlgC); fliE (Flagellar hook-basal body complex protein FliE); SFL33512.1 (Flagellar basal-body rod modification protein FlgD); SFL33530.1 (Hook-length control protein FliK); SFL33548.1 (Rod binding protein); SFL35451.1 (Response regulator receiver domain-containing protein); SFL37505.1 (Magnesium chelatase family protein); SFL51078.1 (PAS domain-containing protein)
Cilium, and Rod binding protein: SFK72610.1 (Flagellar motor switch protein FliM); SFK69824.1 (Competence protein ComEC); SFL02000.1 (Flagellar motor switch protein FliG); SFL13429.1 (Predicted amidophosphoribosyltransferases); SFL13746.1 (DNA repair protein RadC); SFL12557.1 (PAS fold); SFL21390.1 (Glycosyltransferase, catalytic subunit of cellulose synthase and poly-); fliQ (Flagellar biosynthetic protein FliQ); SFL29709.1 (Transglycosylase SLT domain-containing protein); flhA (Flagellar biosynthesis protein FlhA); SFL29739.1 (Flagellar biosynthetic protein FliR); flhB (Flagellar biosynthetic protein FlhB); SFL29772.1 (Flagellar motility protein MotE, a chaperone for MotC folding); SFL29803.1 (Flagellar motor switch protein FliM); SFL29821.1 (Flagellar FliL protein); SFL29836.1 (Flagellar M-ring protein FliF); SFL29852.1 (Flagellar biosynthesis/type III secretory pathway protein FliH); SFL29869.1 (Flagellar motor switch protein FliN/FliY); fliP (Flagellar biosynthetic protein FliP); SFL29895.1 (Flagellar motor switch protein FliG); SFL29909.1 (Protein of unknown function); SFL29921.1 (Flagellar protein FlbT); SFL29934.1 (Flagellar protein FlaF); SFL29944.1 (Flagellin); SFL29960.1 (Flagellin); SFL29990.1 (Rod binding protein); flgI (Flagellar P-ring protein precursor FlgI); SFL30016.1 (Flagellar hook-associated protein 3 FlgL); flgK (Flagellar hook-associated protein 1 FlgK); SFL30049.1 (Flagellar hook protein FlgE); SFL30078.1 (Flagellar basal-body rod protein FlgF); SFL30094.1 (Flagellar basal-body rod protein FlgG); SFL30112.1 (Flagella basal body P-ring formation protein FlgA); flgH (Flagellar L-ring protein precursor FlgH); SFL30158.1 (Flagellar basal-body rod modification protein FlgD); SFL30208.1 (Chemotaxis protein MotB); SFL30258.1 (Chemotaxis protein MotA); SFL29629.1 (Flagellum-specific ATP synthase); SFL29645.1 (Flagellar basal-body rod protein FlgB); SFL29658.1 (Flagellar basal-body rod protein FlgC); fliE (Flagellar hook-basal body complex protein FliE); SFL33512.1 (Flagellar basal-body rod modification protein FlgD); SFL33530.1 (Hook-length control protein FliK); SFL33548.1 (Rod binding protein); SFL35451.1 (Response regulator receiver domain-containing protein); SFL37505.1 (Magnesium chelatase family protein); SFL51078.1 (PAS domain-containing protein)
Cilium: SFK72610.1 (Flagellar motor switch protein FliM); SFL02000.1 (Flagellar motor switch protein FliG); fliQ (Flagellar biosynthetic protein FliQ); flhA (Flagellar biosynthesis protein FlhA); SFL29739.1 (Flagellar biosynthetic protein FliR); flhB (Flagellar biosynthetic protein FlhB); SFL29772.1 (Flagellar motility protein MotE, a chaperone for MotC folding); SFL29803.1 (Flagellar motor switch protein FliM); SFL29821.1 (Flagellar FliL protein); SFL29836.1 (Flagellar M-ring protein FliF); SFL29852.1 (Flagellar biosynthesis/type III secretory pathway protein FliH); SFL29869.1 (Flagellar motor switch protein FliN/FliY); fliP (Flagellar biosynthetic protein FliP); SFL29895.1 (Flagellar motor switch protein FliG); SFL29909.1 (Protein of unknown function); SFL29921.1 (Flagellar protein FlbT); SFL29934.1 (Flagellar protein FlaF); SFL29944.1 (Flagellin); SFL29960.1 (Flagellin); SFL29990.1 (Rod binding protein); flgI (Flagellar P-ring protein precursor FlgI); SFL30016.1 (Flagellar hook-associated protein 3 FlgL); flgK (Flagellar hook-associated protein 1 FlgK); SFL30049.1 (Flagellar hook protein FlgE); SFL30078.1 (Flagellar basal-body rod protein FlgF); SFL30094.1 (Flagellar basal-body rod protein FlgG); SFL30112.1 (Flagella basal body P-ring formation protein FlgA); flgH (Flagellar L-ring protein precursor FlgH); SFL30158.1 (Flagellar basal-body rod modification protein FlgD); SFL30208.1 (Chemotaxis protein MotB); SFL30258.1 (Chemotaxis protein MotA); SFL29629.1 (Flagellum-specific ATP synthase); SFL29645.1 (Flagellar basal-body rod protein FlgB); SFL29658.1 (Flagellar basal-body rod protein FlgC); fliE (Flagellar hook-basal body complex protein FliE); SFL33512.1 (Flagellar basal-body rod modification protein FlgD); SFL33530.1 (Hook-length control protein FliK); SFL33548.1 (Rod binding protein)
Cilium: SFK72610.1 (Flagellar motor switch protein FliM); SFL02000.1 (Flagellar motor switch protein FliG); fliQ (Flagellar biosynthetic protein FliQ); flhA (Flagellar biosynthesis protein FlhA); SFL29739.1 (Flagellar biosynthetic protein FliR); flhB (Flagellar biosynthetic protein FlhB); SFL29772.1 (Flagellar motility protein MotE, a chaperone for MotC folding); SFL29803.1 (Flagellar motor switch protein FliM); SFL29821.1 (Flagellar FliL protein); SFL29836.1 (Flagellar M-ring protein FliF); SFL29852.1 (Flagellar biosynthesis/type III secretory pathway protein FliH); SFL29869.1 (Flagellar motor switch protein FliN/FliY); fliP (Flagellar biosynthetic protein FliP); SFL29895.1 (Flagellar motor switch protein FliG); flgI (Flagellar P-ring protein precursor FlgI); flgK (Flagellar hook-associated protein 1 FlgK); SFL30049.1 (Flagellar hook protein FlgE); SFL30078.1 (Flagellar basal-body rod protein FlgF); SFL30094.1 (Flagellar basal-body rod protein FlgG); SFL30112.1 (Flagella basal body P-ring formation protein FlgA); flgH (Flagellar L-ring protein precursor FlgH); SFL30158.1 (Flagellar basal-body rod modification protein FlgD); SFL30208.1 (Chemotaxis protein MotB); SFL30258.1 (Chemotaxis protein MotA); SFL29629.1 (Flagellum-specific ATP synthase); SFL29645.1 (Flagellar basal-body rod protein FlgB); SFL29658.1 (Flagellar basal-body rod protein FlgC); fliE (Flagellar hook-basal body complex protein FliE); SFL33512.1 (Flagellar basal-body rod modification protein FlgD); SFL33530.1 (Hook-length control protein FliK); SFL33548.1 (Rod binding protein)
Cilium: fliQ (Flagellar biosynthetic protein FliQ); flhA (Flagellar biosynthesis protein FlhA); SFL29739.1 (Flagellar biosynthetic protein FliR); flhB (Flagellar biosynthetic protein FlhB); SFL29772.1 (Flagellar motility protein MotE, a chaperone for MotC folding); SFL29803.1 (Flagellar motor switch protein FliM); SFL29821.1 (Flagellar FliL protein); SFL29836.1 (Flagellar M-ring protein FliF); SFL29852.1 (Flagellar biosynthesis/type III secretory pathway protein FliH); SFL29869.1 (Flagellar motor switch protein FliN/FliY); fliP (Flagellar biosynthetic protein FliP); SFL29895.1 (Flagellar motor switch protein FliG); flgI (Flagellar P-ring protein precursor FlgI); flgK (Flagellar hook-associated protein 1 FlgK); SFL30049.1 (Flagellar hook protein FlgE); SFL30078.1 (Flagellar basal-body rod protein FlgF); SFL30094.1 (Flagellar basal-body rod protein FlgG); SFL30112.1 (Flagella basal body P-ring formation protein FlgA); flgH (Flagellar L-ring protein precursor FlgH); SFL30158.1 (Flagellar basal-body rod modification protein FlgD); SFL30208.1 (Chemotaxis protein MotB); SFL30258.1 (Chemotaxis protein MotA); SFL29629.1 (Flagellum-specific ATP synthase); SFL29645.1 (Flagellar basal-body rod protein FlgB); SFL29658.1 (Flagellar basal-body rod protein FlgC); fliE (Flagellar hook-basal body complex protein FliE)
Cilium: fliQ (Flagellar biosynthetic protein FliQ); SFL29772.1 (Flagellar motility protein MotE, a chaperone for MotC folding); SFL29803.1 (Flagellar motor switch protein FliM); SFL29821.1 (Flagellar FliL protein); SFL29836.1 (Flagellar M-ring protein FliF); SFL29852.1 (Flagellar biosynthesis/type III secretory pathway protein FliH); SFL29869.1 (Flagellar motor switch protein FliN/FliY); SFL29895.1 (Flagellar motor switch protein FliG); flgI (Flagellar P-ring protein precursor FlgI); flgK (Flagellar hook-associated protein 1 FlgK); SFL30049.1 (Flagellar hook protein FlgE); SFL30078.1 (Flagellar basal-body rod protein FlgF); SFL30094.1 (Flagellar basal-body rod protein FlgG); SFL30112.1 (Flagella basal body P-ring formation protein FlgA); flgH (Flagellar L-ring protein precursor FlgH); SFL30158.1 (Flagellar basal-body rod modification protein FlgD); SFL29629.1 (Flagellum-specific ATP synthase); SFL29645.1 (Flagellar basal-body rod protein FlgB); SFL29658.1 (Flagellar basal-body rod protein FlgC); fliE (Flagellar hook-basal body complex protein FliE)
Bacterial-type flagellum basal body: fliQ (Flagellar biosynthetic protein FliQ); SFL29772.1 (Flagellar motility protein MotE, a chaperone for MotC folding); SFL29803.1 (Flagellar motor switch protein FliM); SFL29821.1 (Flagellar FliL protein); SFL29836.1 (Flagellar M-ring protein FliF); SFL29869.1 (Flagellar motor switch protein FliN/FliY); SFL29895.1 (Flagellar motor switch protein FliG); SFL30049.1 (Flagellar hook protein FlgE); flgH (Flagellar L-ring protein precursor FlgH); SFL29658.1 (Flagellar basal-body rod protein FlgC)
Bacterial flagellum: fliQ (Flagellar biosynthetic protein FliQ); SFL29772.1 (Flagellar motility protein MotE, a chaperone for MotC folding); SFL29836.1 (Flagellar M-ring protein FliF); flgH (Flagellar L-ring protein precursor FlgH); SFL29658.1 (Flagellar basal-body rod protein FlgC)
Bacterial-type flagellum basal body, rod, and Bacterial-type flagellum assembly: flgI (Flagellar P-ring protein precursor FlgI); flgK (Flagellar hook-associated protein 1 FlgK); SFL30094.1 (Flagellar basal-body rod protein FlgG); SFL30112.1 (Flagella basal body P-ring formation protein FlgA); SFL29645.1 (Flagellar basal-body rod protein FlgB); fliE (Flagellar hook-basal body complex protein FliE)
Mixed, incl. Peptide chain release factor, and Putative RNA methylase family UPF0020: SFK81703.1 (Hippurate hydrolase); SFK81720.1 (Protein of unknown function); prfA (Bacterial peptide chain release factor 1 (bRF-1)); prmC ([protein release factor]-glutamine N5-methyltransferase); SFK81782.1 (Protein of unknown function)
Bacterial-type flagellum organization, and FliG middle domain: SFK72610.1 (Flagellar motor switch protein FliM); SFL02000.1 (Flagellar motor switch protein FliG); SFL33512.1 (Flagellar basal-body rod modification protein FlgD); SFL33530.1 (Hook-length control protein FliK); SFL33548.1 (Rod binding protein)
Mixed, incl. Flagellin, C-terminal domain, and mRNA binding: SFL29909.1 (Protein of unknown function); SFL29921.1 (Flagellar protein FlbT); SFL29934.1 (Flagellar protein FlaF); SFL29944.1 (Flagellin); SFL29990.1 (Rod binding protein); SFL30016.1 (Flagellar hook-associated protein 3 FlgL)
Mixed, incl. Horizontal gene transfer, and Type II secretion system protein GspE, N-terminal superfamily: SFK69824.1 (Competence protein ComEC); SFL13429.1 (Predicted amidophosphoribosyltransferases); SFL13746.1 (DNA repair protein RadC); SFL21390.1 (Glycosyltransferase, catalytic subunit of cellulose synthase and poly-); SFL37505.1 (Magnesium chelatase family protein)
Phospholipid transport, and Mce/MlaD: SFL27801.1 (Nucleotide-binding universal stress protein, UspA family); SFL27817.1 (phospholipid/cholesterol/gamma-HCH transport system permease protein); SFL27831.1 (phospholipid/cholesterol/gamma-HCH transport system ATP-binding protei); SFL27844.1 (phospholipid/cholesterol/gamma-HCH transport system substrate-binding ); SFL27861.1 (Cholesterol transport system auxiliary component)
Mixed, incl. ApbE family, and Glucan catabolic process: SFL61955.1 (Two-component system, OmpR family, sensor kinase); SFL61978.1 (Two-component system, OmpR family, response regulator); SFL62002.1 (Hypothetical protein); SFL62077.1 (Predicted protein); SFL62121.1 (Thiamine biosynthesis lipoprotein)
Mixed, incl. Phosphate ion transport, and Carbonate dehydratase activity: SFK87454.1 (Carbonic anhydrase); SFK97693.1 (NlpC/P60 family protein); SFK97723.1 (Hypothetical protein); SFK97735.1 (Carbonic anhydrase); SFL50887.1 (Phosphate uptake regulator, PhoU); pstB (Phosphate ABC transporter ATP-binding protein, PhoT family); SFL50926.1 (Phosphate ABC transporter membrane protein 2, PhoT family); SFL50946.1 (Phosphate ABC transporter membrane protein 1, PhoT family); SFL50968.1 (Phosphate ABC transporter substrate-binding protein, PhoT family); SFL50985.1 (Two-component system, OmpR family, phosphate regulon sensor histidine ); SFL51023.1 (Carbonic anhydrase or acetyltransferase, isoleucine patch superfamily); gmk (Guanylate kinase); SFL51061.1 (TIGR00255 family protein); SFL51099.1 (Hypothetical protein); SFL50844.1 (Ectoine hydrolase); SFL50862.1 (Two-component system, OmpR family, phosphate regulon response regulato)
